Tricarboxylic acid cycle in Slackia heliotrinireducens DSM 20476

Class: Carbohydrate metabolism. Proteins placed by automatic annotation (unreviewed entries).

Other members. Genes: Shel_28210 (C7N475)
